Organism: Caldimonas thermodepolymerans. Proteins placed by automatic annotation (unreviewed entries).

Sub-pathway: UDP from UMP (UMPK route)
Step 1 of 1: UMP kinase (EC 2.7.4.22). Genes: pyrH (C1702_14440, A0A2S5T1L5)
  UMP + ATP = UDP + ADP [RHEA:24400]

Sub-pathway: CTP from UDP
Step 2 of 2: CTP synthase (glutamine hydrolyzing) (EC 6.3.4.2). Genes: pyrG (C1702_13160, A0A2S5T2W9)
  UTP + L-glutamine + ATP + H2O = CTP + L-glutamate + ADP + phosphate + 2 H(+) [RHEA:26426]
  UTP + NH4(+) + ATP = CTP + ADP + phosphate + 2 H(+) [RHEA:16597]
  L-glutamine + H2O = L-glutamate + NH4(+) [RHEA:15889]

Pathway: CTP biosynthesis via de novo pathway (pyrimidine metabolism) in Caldimonas thermodepolymerans.
